Unassigned in Vibrio splendidus
Subsystem of Vibrio_splendidus_S51_bc46_testmultiplegenomes (TheMEMOLab/SalmonMicrobialGenomeAtlas_SMGA), a genome-scale metabolic model of Vibrio splendidus. It holds 4 reactions and 3 genes.

1. Propinol Adenylate:Coa Ligase (AMP-Forming) Ec:6.2.1.17 Ec:6.2.1.1 (r0220)
   Propinol adenylate + CoA <-> AMP + H+ + Propanoyl-CoA  (cytosol)
   Genes: Vibrio_splendidus_S51_bc46__testmultiplegenomes.RAST.CDS.2992

2. ATP:(R)-Glycerate 3-Phosphotransferase Ec:2.7.1.31 (r0339)
   ATP + D-glycerate -> 3-Phospho-D-glycerate + ADP + H+  (cytosol)
   Genes: Vibrio_splendidus_S51_bc46__testmultiplegenomes.RAST.CDS.4020

3. Isocitrate:NADP+ Oxidoreductase (Decarboxylating) Ec:1.1.1.42 (r0422)
   Isocitrate + NADP+ <-> oxalatosuccinate(3-) + H+ + NADPH  (cytosol)
   Genes: Vibrio_splendidus_S51_bc46__testmultiplegenomes.RAST.CDS.2108

4. Oxalosuccinate:NADP+ Oxidoreductase (Decarboxylating) Ec:1.1.1.42 (r0082)
   oxalatosuccinate(3-) + H+ -> 2-Oxoglutarate + CO2  (cytosol)
   Genes: Vibrio_splendidus_S51_bc46__testmultiplegenomes.RAST.CDS.2108

Genes: Vibrio_splendidus_S51_bc46__testmultiplegenomes.RAST.CDS.2108, Vibrio_splendidus_S51_bc46__testmultiplegenomes.RAST.CDS.2992, Vibrio_splendidus_S51_bc46__testmultiplegenomes.RAST.CDS.4020